Chorismate biosynthesis in Pacificimonas flava

Class: Metabolic intermediate biosynthesis. Proteins placed by automatic annotation (unreviewed entries).

Sub-pathway: chorismate from D-erythrose 4-phosphate and phosphoenolpyruvate
Step 2 of 7: 3-dehydroquinate synthase (EC 4.2.3.4). Genes: aroB (C725_1062, M2TN36), aroB (B5C34_02210, A0A219B2M8)
  7-phospho-2-dehydro-3-deoxy-D-arabino-heptonate = 3-dehydroquinate + phosphate [RHEA:21968]
Step 3 of 7: 3-dehydroquinate dehydratase (EC 4.2.1.10). Genes: aroQ (C725_1412, M2TP30), aroQ (B5C34_03150, A0A219B340)
  3-dehydroquinate = 3-dehydroshikimate + H2O [RHEA:21096]
Step 4 of 7: shikimate dehydrogenase (NADP(+)) (EC 1.1.1.25). Genes: aroE (C725_1017, M2SFA2), aroE (B5C34_03930, A0A219B2W7)
  shikimate + NADP(+) = 3-dehydroshikimate + NADPH + H(+) [RHEA:17737]
Step 5 of 7: shikimate kinase (EC 2.7.1.71). Genes: aroK (C725_1063, M2U550), aroK (B5C34_02205, A0A219B200)
  shikimate + ATP = 3-phosphoshikimate + ADP + H(+) [RHEA:13121]
Step 6 of 7: 3-phosphoshikimate 1-carboxyvinyltransferase (EC 2.5.1.19). Genes: aroA (C725_1919, M2T8R4), aroA (B5C34_00615, A0A219B2P9)
  3-phosphoshikimate + phosphoenolpyruvate = 5-O-(1-carboxyvinyl)-3-phosphoshikimate + phosphate [RHEA:21256]
Step 7 of 7: chorismate synthase (EC 4.2.3.5). Genes: aroC (C725_1644, M2TMT7), aroC (B5C34_15025, A0A219B0X0)
  5-O-(1-carboxyvinyl)-3-phosphoshikimate = chorismate + phosphate [RHEA:21020]
